Protein lipoylation via endogenous pathway in Capnocytophaga endodontalis

Class: Protein modification. Proteins placed by automatic annotation (unreviewed entries).

Sub-pathway: protein N(6)-(lipoyl)lysine from octanoyl-[acyl-carrier-protein]
Step 1 of 2: lipoyl(octanoyl) transferase (EC 2.3.1.181). Genes: lipB (CBG49_07940, A0A1Z4BP01)
  octanoyl-[ACP] + L-lysyl-[protein] = N(6)-octanoyl-L-lysyl-[protein] + holo-[ACP] + H(+) [RHEA:17665]
Step 2 of 2: lipoyl synthase (EC 2.8.1.8). Genes: lipA (CBG49_10280, A0A1Z4BQA9)
  [[Fe-S] cluster scaffold protein carrying a second [4Fe-4S](2+) cluster] + N(6)-octanoyl-L-lysyl-[protein] + 2 oxidized [2Fe-2S]-[ferredoxin] + 2 S-adenosyl-L-methionine + 4 H(+) = [[Fe-S] cluster scaffold protein] + N(6)-[(R)-dihydrolipoyl]-L-lysyl-[protein] + 4 Fe(3+) + 2 hydrogen sulfide + 2 5'-deoxyadenosine + 2 L-methionine + 2 reduced [2Fe-2S]-[ferredoxin] [RHEA:16585]
